Virion - Flavivirus and Alphavirus - Cariama cristata (Red-legged seriema)
KEGG pathway ccri03264
Organism: Cariama cristata (Red-legged seriema) (Eukaryotes > Animals > Birds > Cariamiformes)
Projected from a reference pathway through KEGG orthologs, so not all of it need apply to this organism.
Class: Genetic Information Processing > Information processing in viruses

Genes:
- TYRO3 (104164040): tyrosine-protein kinase receptor TYRO3 [K05116; EC 2.7.10.1]
- 104159931: hepatic lectin-like [K06563]
